A KEGG organism pathway
Organism: Defluviicoccus sp. SSA4 (Prokaryotes > Bacteria > Alphaproteobacteria > Defluviicoccus)
Projected from a reference pathway through KEGG orthologs, so not all of it need apply to this organism.

[Genes]
HWD60_03545: TolC family protein [K12340]
HWD60_15470: TolC family outer membrane protein [K12340]
HWD60_14580: HlyD family type I secretion periplasmic adaptor subunit [K11003]
HWD60_14575: peptidase domain-containing ABC transporter [K11004]
gspD (HWD60_02615): type II secretion system secretin GspD [K02453]
gspD (HWD60_13965): type II secretion system secretin GspD [K02453]
HWD60_02580: type II secretion system F family protein [K02455]
gspG (HWD60_13995): type II secretion system major pseudopilin GspG [K02456]
HWD60_02590: hypothetical protein [K02457]
HWD60_13990: GspH/FimT family pseudopilin [K02457]
HWD60_02595: type II secretion system protein [K02458]
HWD60_02600: prepilin-type N-terminal cleavage/methylation domain-containing protein [K02459]
HWD60_13980: prepilin-type N-terminal cleavage/methylation domain-containing protein [K02459]
HWD60_02620: general secretion pathway protein GspK [K02460]
HWD60_13960: general secretion pathway protein GspK [K02460]
HWD60_13975: PilN domain-containing protein [K02461]
HWD60_13970: type II secretion system protein M [K02462]
tadA (HWD60_02575): Flp pilus assembly complex ATPase component TadA [K02454; EC 7.4.2.8]
gspE (HWD60_14000): type II secretion system ATPase GspE [K02454; EC 7.4.2.8]
secF (HWD60_06285): protein translocase subunit SecF [K03074]
secE (HWD60_01870): preprotein translocase subunit SecE [K03073]
yajC (HWD60_06275): preprotein translocase subunit YajC [K03210]
secA (HWD60_05685): preprotein translocase subunit SecA [K03070; EC 7.4.2.8]
ftsY (HWD60_07150): signal recognition particle-docking protein FtsY [K03110]
secB (HWD60_17930): protein-export chaperone SecB [K03071]
ffh (HWD60_07170): signal recognition particle protein [K03106; EC 3.6.5.4]
HWD60_15905: twin-arginine translocase TatA/TatE family subunit [K03116]
tatB (HWD60_15900): twin-arginine translocase subunit TatB [K03117]
tatC (HWD60_15895): twin-arginine translocase subunit TatC [K03118]
HWD60_09055: VWA domain-containing protein [K11912; EC 2.7.11.1]
HWD60_14005: prepilin peptidase [K02654; EC 3.4.23.43, 2.1.1.-]

This pathway is Bacterial secretion system - Defluviicoccus sp. SSA4.
KEGG pathway dex03070
Class: Environmental Information Processing > Membrane transport
